Organism: Gallus gallus. Proteins placed by automatic annotation (unreviewed entries).

Member: phosphatidylinositol N-acetylglucosaminyltransferase (EC 2.4.1.198). Genes: RCJMB04_1a24 (Q5F4C8)
  a 1,2-diacyl-sn-glycero-3-phospho-(1D-myo-inositol) + UDP-N-acetyl-alpha-D-glucosamine = a 6-(N-acetyl-alpha-D-glucosaminyl)-1-(1,2-diacyl-sn-glycero-3-phospho)-1D-myo-inositol + UDP + H(+) [RHEA:14789]
Other members. Genes: RCJMB04_3e10 (Q5F451)

Pathway: glycosylphosphatidylinositol-anchor biosynthesis (glycolipid biosynthesis) in Gallus gallus.
